Tetrahydrofolylpolyglutamate biosynthesis in Epichloe festucae Fl1

Class: Cofactor biosynthesis. Proteins placed by automatic annotation (unreviewed entries).

Member: tetrahydrofolate synthase (EC 6.3.2.17). Genes: MET6 (C2857_003265, A0A7S9KNR8), C2857_003272 (A0A7S9KNV6)
  (6S)-5,6,7,8-tetrahydrofolyl-(gamma-L-Glu)(n) + L-glutamate + ATP = (6S)-5,6,7,8-tetrahydrofolyl-(gamma-L-Glu)(n+1) + ADP + phosphate + H(+) [RHEA:10580]
